Amino acid metabolism > biosynthesis > serine family > non-photorespiratory serine > phosphoserine aminotransferase
Medicago truncatula, MapMan bin assignment (PLAZA 5.0)

Identifier: 4.1.4.1.2
Parent bin: Amino acid metabolism > biosynthesis > serine family > non-photorespiratory serine

Genes assigned to this bin (1):
- Medtr8g074010
